A KEGG organism pathway
Organism: Eublepharis macularius (Leopard gecko) (Eukaryotes > Animals > Reptiles > Squamata)
Genes are placed on KEGG's reference pathway by orthology. The organism may not use every step.

[Reaction sequence 1]
(1) (6Z,9Z,12Z,15Z,18Z,21Z)-Tetracosahexaenoyl-CoA => (2E,6Z,9Z,12Z,15Z,18Z,21Z)-Tetracosaheptaenoyl-CoA. (6Z,9Z,12Z,15Z,18Z,21Z)-Tetracosahexaenoyl-CoA + Oxygen <=> (2E,6Z,9Z,12Z,15Z,18Z,21Z)-Tetracosaheptaenoyl-CoA + Hydrogen peroxide (R07934, EC 1.3.3.6). Catalysed by acyl-CoA oxidase: ACOX1 (129327559), ACOX3 (129343296).
(2) (2E,6Z,9Z,12Z,15Z,18Z,21Z)-Tetracosaheptaenoyl-CoA => (3R,6Z,9Z,12Z,15Z,18Z,21Z)-3-Hydroxytetracosahexaenoyl-CoA. (3R,6Z,9Z,12Z,15Z,18Z,21Z)-3-Hydroxytetracosahexaenoyl-CoA <=> (2E,6Z,9Z,12Z,15Z,18Z,21Z)-Tetracosaheptaenoyl-CoA + H2O (R07935, EC 4.2.1.119). Catalysed by (3R)-3-hydroxyacyl-CoA dehydrogenase / 3a,7a,12a-trihydroxy-5b-cholest-24-enoyl-CoA hydratase / enoyl-CoA hydratase 2: HSD17B4 (129334456).
(3) (3R,6Z,9Z,12Z,15Z,18Z,21Z)-3-Hydroxytetracosahexaenoyl-CoA => (6Z,9Z,12Z,15Z,18Z,21Z)-3-Oxotetracosahexaenoyl-CoA. (3R,6Z,9Z,12Z,15Z,18Z,21Z)-3-Hydroxytetracosahexaenoyl-CoA + NAD+ <=> (6Z,9Z,12Z,15Z,18Z,21Z)-3-Oxotetracosahexaenoyl-CoA + NADH + H+ (R07936, EC 1.1.1.-). Catalysed by (3R)-3-hydroxyacyl-CoA dehydrogenase / 3a,7a,12a-trihydroxy-5b-cholest-24-enoyl-CoA hydratase / enoyl-CoA hydratase 2: HSD17B4.
(4) (6Z,9Z,12Z,15Z,18Z,21Z)-3-Oxotetracosahexaenoyl-CoA => (4Z,7Z,10Z,13Z,16Z,19Z)-Docosahexaenoyl-CoA. (4Z,7Z,10Z,13Z,16Z,19Z)-Docosahexaenoyl-CoA + Acetyl-CoA <=> CoA + (6Z,9Z,12Z,15Z,18Z,21Z)-3-Oxotetracosahexaenoyl-CoA (R07937, EC 2.3.1.16, 2.3.1.176). Catalysed by acetyl-CoA acyltransferase 1: ACAA1 (129337588); sterol carrier protein 2: SCP2 (129331001).
(5) New starting compound: (6Z,9Z,12Z,15Z,18Z)-Tetracosapentaenoyl-CoA => (2E,6Z,9Z,12Z,15Z,18Z)-Tetracosahexaenoyl-CoA. (6Z,9Z,12Z,15Z,18Z)-Tetracosapentaenoyl-CoA + Oxygen <=> (2E,6Z,9Z,12Z,15Z,18Z)-Tetracosahexaenoyl-CoA + Hydrogen peroxide (R07950, EC 1.3.3.6). Catalysed by acyl-CoA oxidase: ACOX1, ACOX3.
(6) (2E,6Z,9Z,12Z,15Z,18Z)-Tetracosahexaenoyl-CoA => (3R,6Z,9Z,12Z,15Z,18Z)-3-Hydroxytetracosapentaenoyl-CoA. (3R,6Z,9Z,12Z,15Z,18Z)-3-Hydroxytetracosapentaenoyl-CoA <=> (2E,6Z,9Z,12Z,15Z,18Z)-Tetracosahexaenoyl-CoA + H2O (R07951, EC 4.2.1.119). Catalysed by (3R)-3-hydroxyacyl-CoA dehydrogenase / 3a,7a,12a-trihydroxy-5b-cholest-24-enoyl-CoA hydratase / enoyl-CoA hydratase 2: HSD17B4.
(7) (3R,6Z,9Z,12Z,15Z,18Z)-3-Hydroxytetracosapentaenoyl-CoA => (6Z,9Z,12Z,15Z,18Z)-3-Oxotetracosapentaenoyl-CoA. (3R,6Z,9Z,12Z,15Z,18Z)-3-Hydroxytetracosapentaenoyl-CoA + NAD+ <=> (6Z,9Z,12Z,15Z,18Z)-3-Oxotetracosapentaenoyl-CoA + NADH + H+ (R07952, EC 1.1.1.-). Catalysed by (3R)-3-hydroxyacyl-CoA dehydrogenase / 3a,7a,12a-trihydroxy-5b-cholest-24-enoyl-CoA hydratase / enoyl-CoA hydratase 2: HSD17B4.
(8) (6Z,9Z,12Z,15Z,18Z)-3-Oxotetracosapentaenoyl-CoA => (4Z,7Z,10Z,13Z,16Z)-Docosapentaenoyl-CoA. (4Z,7Z,10Z,13Z,16Z)-Docosapentaenoyl-CoA + Acetyl-CoA <=> CoA + (6Z,9Z,12Z,15Z,18Z)-3-Oxotetracosapentaenoyl-CoA (R07953, EC 2.3.1.16, 2.3.1.176). Catalysed by acetyl-CoA acyltransferase 1: ACAA1; sterol carrier protein 2: SCP2.

[Further reactions]
  (4Z,7Z,10Z,13Z,16Z,19Z)-Docosahexaenoyl-CoA => (4Z,7Z,10Z,13Z,16Z,19Z)-Docosahexaenoic acid. (4Z,7Z,10Z,13Z,16Z,19Z)-Docosahexaenoyl-CoA + H2O <=> CoA + (4Z,7Z,10Z,13Z,16Z,19Z)-Docosahexaenoic acid (R08180, EC 3.1.2.2). Catalysed by acyl-coenzyme A thioesterase 1/2/4: 129324724, 129324786, 129325115.
  Palmitoyl-CoA => Hexadecanoic acid. Palmitoyl-CoA + H2O <=> CoA + Hexadecanoic acid (R01274, EC 3.1.2.2). Catalysed by acyl-coenzyme A thioesterase 1/2/4: 129324724, 129324786, 129325115; acyl-coenzyme A thioesterase 7: ACOT7 (129344670).
  Palmitoyl-CoA => 3-Oxostearoyl-CoA + CO2 + CoA. Malonyl-CoA + Palmitoyl-CoA <=> 3-Oxostearoyl-CoA + CoA + CO2 (R07758, EC 2.3.1.199). Catalysed by elongation of very long chain fatty acids protein 6: ELOVL6 (129336428).
  3-Oxostearoyl-CoA + NADPH + H+ => NADP+ + 3-Hydroxyoctadecanoyl-CoA. 3-Oxostearoyl-CoA + NADPH + H+ <=> 3-Hydroxyoctadecanoyl-CoA + NADP+ (R07759, EC 1.1.1.330). Catalysed by 17beta-estradiol 17-dehydrogenase / very-long-chain 3-oxoacyl-CoA reductase: HSD17B12 (129323793), 129342989, 129343225, 129343284.
  3-Hydroxyoctadecanoyl-CoA => (2E)-Octadecenoyl-CoA. 3-Hydroxyoctadecanoyl-CoA <=> (2E)-Octadecenoyl-CoA + H2O (R07760, EC 4.2.1.134). Catalysed by very-long-chain (3R)-3-hydroxyacyl-CoA dehydratase: HACD2 (129323904), HACD4 (129334667), HACD1 (129337578), HACD3 (129345661).
  NADPH + H+ + (2E)-Octadecenoyl-CoA => Stearoyl-CoA. (2E)-Octadecenoyl-CoA + NADPH + H+ <=> Stearoyl-CoA + NADP+ (R07761, EC 1.3.1.93). Catalysed by very-long-chain enoyl-CoA reductase: 129328231, 129328984, 129330326.
  Stearoyl-CoA => Oleoyl-CoA. Stearoyl-CoA + 2 Ferrocytochrome b5 + Oxygen + 2 H+ <=> Oleoyl-CoA + 2 Ferricytochrome b5 + 2 H2O (R02222, EC 1.14.19.1). Catalysed by stearoyl-CoA desaturase (Delta-9 desaturase): 129332123, 129332124, SCD5 (129336884).
  Oleoyl-CoA => (9Z)-Octadecenoic acid. Oleoyl-CoA + H2O <=> CoA + (9Z)-Octadecenoic acid (R08176, EC 3.1.2.2). Catalysed by acyl-coenzyme A thioesterase 1/2/4: 129324724, 129324786, 129325115; acyl-coenzyme A thioesterase 7: ACOT7.
  Linoleoyl-CoA => gamma-Linolenoyl-CoA. Linoleoyl-CoA + 2 Ferrocytochrome b5 + Oxygen + 2 H+ <=> gamma-Linolenoyl-CoA + 2 Ferricytochrome b5 + 2 H2O (R03814, EC 1.14.19.3). Catalysed by acyl-CoA 6-desaturase (Delta-6 desaturase): 129324106.
  gamma-Linolenoyl-CoA => (6Z,9Z,12Z)-Octadecatrienoic acid. gamma-Linolenoyl-CoA + H2O <=> CoA + (6Z,9Z,12Z)-Octadecatrienoic acid (R08181, EC 3.1.2.2). Catalysed by acyl-coenzyme A thioesterase 1/2/4: 129324724, 129324786, 129325115; acyl-coenzyme A thioesterase 7: ACOT7.
  Linoleoyl-CoA => Linoleate. Linoleoyl-CoA + H2O <=> CoA + Linoleate (R08177, EC 3.1.2.2). Catalysed by acyl-coenzyme A thioesterase 1/2/4: 129324724, 129324786, 129325115; acyl-coenzyme A thioesterase 7: ACOT7.
  (9Z,12Z,15Z)-Octadecatrienoyl-CoA => (6Z,9Z,12Z,15Z)-Octadecatetraenoyl-CoA. (9Z,12Z,15Z)-Octadecatrienoyl-CoA + 2 Ferrocytochrome b5 + Oxygen + 2 H+ <=> (6Z,9Z,12Z,15Z)-Octadecatetraenoyl-CoA + 2 Ferricytochrome b5 + 2 H2O (R07933, EC 1.14.19.3). Catalysed by acyl-CoA 6-desaturase (Delta-6 desaturase): 129324106.
  (9Z,12Z,15Z)-Octadecatrienoyl-CoA => (9Z,12Z,15Z)-Octadecatrienoic acid. (9Z,12Z,15Z)-Octadecatrienoyl-CoA + H2O <=> CoA + (9Z,12Z,15Z)-Octadecatrienoic acid (R08178, EC 3.1.2.2). Catalysed by acyl-coenzyme A thioesterase 1/2/4: 129324724, 129324786, 129325115; acyl-coenzyme A thioesterase 7: ACOT7.
  Oleoyl-CoA => (6Z,9Z)-Octadecadienoyl-CoA. Oleoyl-CoA + 2 Ferrocytochrome b5 + Oxygen + 2 H+ <=> (6Z,9Z)-Octadecadienoyl-CoA + 2 Ferricytochrome b5 + 2 H2O (R12167, EC 1.14.19.3). Catalysed by acyl-CoA 6-desaturase (Delta-6 desaturase): 129324106.
  Stearoyl-CoA => Octadecanoic acid. Stearoyl-CoA + H2O <=> CoA + Octadecanoic acid (R08174, EC 3.1.2.2). Catalysed by acyl-coenzyme A thioesterase 1/2/4: 129324724, 129324786, 129325115; acyl-coenzyme A thioesterase 7: ACOT7.
  Eicosanoyl-CoA => Icosanoic acid. Eicosanoyl-CoA + H2O <=> CoA + Icosanoic acid (R08175, EC 3.1.2.2). Catalysed by acyl-coenzyme A thioesterase 1/2/4: 129324724, 129324786, 129325115.
  (9Z,12Z,15Z,18Z,21Z)-Tetracosapentaenoyl-CoA => (6Z,9Z,12Z,15Z,18Z,21Z)-Tetracosahexaenoyl-CoA. (9Z,12Z,15Z,18Z,21Z)-Tetracosapentaenoyl-CoA + 2 Ferrocytochrome b5 + Oxygen + 2 H+ <=> (6Z,9Z,12Z,15Z,18Z,21Z)-Tetracosahexaenoyl-CoA + 2 Ferricytochrome b5 + 2 H2O (R11110, EC 1.14.19.3). Catalysed by acyl-CoA 6-desaturase (Delta-6 desaturase): 129324106.
  (9Z,12Z,15Z,18Z)-Tetracosatetraenoyl-CoA => (6Z,9Z,12Z,15Z,18Z)-Tetracosapentaenoyl-CoA. (9Z,12Z,15Z,18Z)-Tetracosatetraenoyl-CoA + 2 Ferrocytochrome b5 + Oxygen + 2 H+ <=> (6Z,9Z,12Z,15Z,18Z)-Tetracosapentaenoyl-CoA + 2 Ferricytochrome b5 + 2 H2O (R11111, EC 1.14.19.3). Catalysed by acyl-CoA 6-desaturase (Delta-6 desaturase): 129324106.
  Icosenoyl-CoA => (8Z,11Z)-Icosadienoyl-CoA. Icosenoyl-CoA + 2 Ferrocytochrome b5 + Oxygen + 2 H+ <=> (8Z,11Z)-Icosadienoyl-CoA + 2 Ferricytochrome b5 + 2 H2O (R12168, EC 1.14.19.3). Catalysed by acyl-CoA 6-desaturase (Delta-6 desaturase): 129324106.
  (8Z,11Z)-Icosadienoyl-CoA => (5Z,8Z,11Z)-Icosatrienoyl-CoA. (8Z,11Z)-Icosadienoyl-CoA + 2 Ferrocytochrome b5 + Oxygen + 2 H+ <=> (5Z,8Z,11Z)-Icosatrienoyl-CoA + 2 Ferricytochrome b5 + 2 H2O (R12169, EC 1.14.19.44). Catalysed by acyl-CoA (8-3)-desaturase (Delta-5 desaturase): 129324105, 129324107, 129324175, 129324182, 129324322, 129324937, 129325027.
  (11Z,14Z,17Z)-Icosatrienoyl-CoA => (8Z,11Z,14Z,17Z)-Icosatetraenoyl-CoA. (11Z,14Z,17Z)-Icosatrienoyl-CoA + 2 Ferrocytochrome b5 + Oxygen + 2 H+ <=> (8Z,11Z,14Z,17Z)-Icosatetraenoyl-CoA + 2 Ferricytochrome b5 + 2 H2O (R12170, EC 1.14.19.3). Catalysed by acyl-CoA 6-desaturase (Delta-6 desaturase): 129324106.
  (8Z,11Z,14Z,17Z)-Icosatetraenoyl-CoA => (5Z,8Z,11Z,14Z,17Z)-Icosapentaenoyl-CoA. (8Z,11Z,14Z,17Z)-Icosatetraenoyl-CoA + 2 Ferrocytochrome b5 + Oxygen + 2 H+ <=> (5Z,8Z,11Z,14Z,17Z)-Icosapentaenoyl-CoA + 2 Ferricytochrome b5 + 2 H2O (R11060, EC 1.14.19.44). Catalysed by acyl-CoA (8-3)-desaturase (Delta-5 desaturase): 129324105, 129324107, 129324175, 129324182, 129324322, 129324937, 129325027.
  (5Z,8Z,11Z,14Z,17Z)-Icosapentaenoyl-CoA => (5Z,8Z,11Z,14Z,17Z)-Icosapentaenoic acid. (5Z,8Z,11Z,14Z,17Z)-Icosapentaenoyl-CoA + H2O <=> CoA + (5Z,8Z,11Z,14Z,17Z)-Icosapentaenoic acid (R08179, EC 3.1.2.2). Catalysed by acyl-coenzyme A thioesterase 1/2/4: 129324724, 129324786, 129325115.
  (11Z,14Z)-Icosadienoyl-CoA => 8,11,14-Eicosatrienoyl-CoA. (11Z,14Z)-Icosadienoyl-CoA + 2 Ferrocytochrome b5 + Oxygen + 2 H+ <=> 8,11,14-Eicosatrienoyl-CoA + 2 Ferricytochrome b5 + 2 H2O (R12171, EC 1.14.19.3). Catalysed by acyl-CoA 6-desaturase (Delta-6 desaturase): 129324106.
  8,11,14-Eicosatrienoyl-CoA => Dihomo-gamma-linolenate. 8,11,14-Eicosatrienoyl-CoA + H2O <=> CoA + Dihomo-gamma-linolenate (R08182, EC 3.1.2.2). Catalysed by acyl-coenzyme A thioesterase 1/2/4: 129324724, 129324786, 129325115.
  8,11,14-Eicosatrienoyl-CoA => Arachidonyl-CoA. 8,11,14-Eicosatrienoyl-CoA + 2 Ferrocytochrome b5 + Oxygen + 2 H+ <=> Arachidonyl-CoA + 2 Ferricytochrome b5 + 2 H2O (R11059, EC 1.14.19.44). Catalysed by acyl-CoA (8-3)-desaturase (Delta-5 desaturase): 129324105, 129324107, 129324175, 129324182, 129324322, 129324937, 129325027.
  Arachidonyl-CoA => Arachidonate. Arachidonyl-CoA + H2O <=> CoA + Arachidonate (R08183, EC 3.1.2.2). Catalysed by acyl-coenzyme A thioesterase 1/2/4: 129324724, 129324786, 129325115.
  Palmitoyl-CoA => Sapienoyl-CoA. Palmitoyl-CoA + 2 Ferrocytochrome b5 + Oxygen + 2 H+ <=> Sapienoyl-CoA + 2 Ferricytochrome b5 + 2 H2O (R12172, EC 1.14.19.3). Catalysed by acyl-CoA 6-desaturase (Delta-6 desaturase): 129324106.
  Palmitoyl-CoA => Palmitoleoyl-CoA. Palmitoyl-CoA + 2 Ferrocytochrome b5 + Oxygen + 2 H+ <=> Palmitoleoyl-CoA + 2 Ferricytochrome b5 + 2 H2O (R12173, EC 1.14.19.1). Catalysed by stearoyl-CoA desaturase (Delta-9 desaturase): 129332123, 129332124, SCD5.

[Other genes on the map]
  129324679: acyl-coenzyme A amino acid N-acyltransferase 1-like [K00659; EC 2.3.1.65, 3.1.2.27, 3.1.2.2]
  BAAT (129334736): bile acid-CoA:amino acid N-acyltransferase [K00659; EC 2.3.1.65, 3.1.2.27, 3.1.2.2]
  ELOVL2 (129334065): elongation of very long chain fatty acids protein 2 [K10205; EC 2.3.1.199]
  ELOVL5 (129337527): elongation of very long chain fatty acids protein 5 isoform X1 [K10244; EC 2.3.1.199]
  ELOVL1 (129329597): elongation of very long chain fatty acids protein 1 isoform X1 [K10247; EC 2.3.1.199]
  ELOVL4 (129331653): elongation of very long chain fatty acids protein 4 [K10249; EC 2.3.1.199]
  ELOVL7 (129334553): elongation of very long chain fatty acids protein 7 isoform X1 [K10250; EC 2.3.1.199]

This pathway is Biosynthesis of unsaturated fatty acids - Eublepharis macularius (Leopard gecko).
KEGG pathway emc01040
Class: Metabolism > Lipid metabolism

[Modules complete in this genome]
  Fatty acid elongation in endoplasmic reticulum (M00415)
  beta-Oxidation, peroxisome, VLCFA (M00861)
